Cysteine and methionine metabolism - Fannyhessea vaginae
KEGG pathway fvg00270
Organism: Fannyhessea vaginae (Prokaryotes > Bacteria > Actinomycetota > Fannyhessea)
Projected from a reference pathway through KEGG orthologs, so not all of it need apply to this organism.
Class: Metabolism > Amino acid metabolism

Cysteine and methionine are sulfur-containing amino acids. Cysteine is synthesized from serine through different pathways in different organism groups. In bacteria and plants, cysteine is converted from serine (via acetylserine) by transfer of hydrogen sulfide. In animals, methionine-derived homocysteine is used as sulfur source and its condensation product with serine (cystathionine) is converted to cysteine. Cysteine is metabolized to pyruvate in multiple routes. Methionine is an essential amino acid, which animals cannot synthesize. In bacteria and plants, methionine is synthesized from aspartate. S-Adenosylmethionine (SAM), synthesized from methionine and ATP, is a methyl group donor in many important transfer reactions including DNA methylation for regulation of gene expression. SAM may also be used to regenerate methionine in the methionine salvage pathway.

[Cysteine biosynthesis, serine => cysteine (module M00021, complete in this genome)]
1. L-Serine <=> O-Acetyl-L-serine. L-Serine + Acetyl-CoA <=> O-Acetyl-L-serine + CoA (R00586, EC 2.3.1.30). Catalysed by serine O-acetyltransferase: I6G91_02870.
2. O-Acetyl-L-serine + Hydrogen sulfide => L-Cysteine. O-Acetyl-L-serine + Hydrogen sulfide <=> L-Cysteine + Acetate (R00897, EC 2.5.1.47). Catalysed by cysteine synthase: cysK (I6G91_02875).

[Cysteine biosynthesis, methionine => cysteine (module M00609, partly present)]
1. L-Methionine => S-Adenosyl-L-methionine. Orthophosphate + Diphosphate + S-Adenosyl-L-methionine <=> ATP + L-Methionine + H2O (R00177, EC 2.5.1.6). Catalysed by S-adenosylmethionine synthetase: I6G91_02685.
2. S-Adenosyl-L-methionine => S-Adenosyl-L-homocysteine. Reaction R10404. No gene is listed for this step.
3. S-Adenosyl-L-homocysteine => S-Ribosyl-L-homocysteine. S-Adenosyl-L-homocysteine + H2O <=> S-Ribosyl-L-homocysteine + Adenine (R00194, EC 3.2.2.9). Catalysed by adenosylhomocysteine nucleosidase: I6G91_05780.
4. S-Ribosyl-L-homocysteine => L-Homocysteine. S-Ribosyl-L-homocysteine <=> (S)-4,5-Dihydroxypentane-2,3-dione + L-Homocysteine (R01291, EC 4.4.1.21). Catalysed by S-ribosylhomocysteine lyase: I6G91_05785.
5. L-Homocysteine => L-Cystathionine. Reaction R10305. No gene is listed for this step.
6. L-Cystathionine <=> L-Cysteine. Reaction R01001. No gene is listed for this step.

[Further reactions]
  S-Adenosylmethioninamine => 5'-Methylthioadenosine. S-Adenosylmethioninamine + Putrescine <=> 5'-Methylthioadenosine + Spermidine (R01920, EC 2.5.1.16). Catalysed by spermidine synthase: I6G91_05235.
  5'-Methylthioadenosine => 5-Methylthio-D-ribose. 5'-Methylthioadenosine + H2O <=> Adenine + 5-Methylthio-D-ribose (R01401, EC 3.2.2.9). Catalysed by adenosylhomocysteine nucleosidase: I6G91_05780.
  5'-Methylthioadenosine => S-Methyl-5-thio-D-ribose 1-phosphate. 5'-Methylthioadenosine + Orthophosphate <=> Adenine + S-Methyl-5-thio-D-ribose 1-phosphate (R01402, EC 2.4.2.28). Catalysed by purine-nucleoside/S-methyl-5'-thioadenosine phosphorylase / adenosine deaminase: I6G91_00755.
  2-Oxobutanoate <=> (S)-2-Aminobutanoate. (S)-2-Aminobutanoate + 2-Oxoglutarate <=> 2-Oxobutanoate + L-Glutamate (R10991, EC 2.6.1.42). Catalysed by branched-chain amino acid aminotransferase: I6G91_01485.
  3-Sulfino-L-alanine => 3-Sulfinylpyruvate. 3-Sulfino-L-alanine + 2-Oxoglutarate <=> 3-Sulfinylpyruvate + L-Glutamate (R02619, EC 2.6.1.1). Catalysed by aspartate aminotransferase: I6G91_04025.
  L-Cysteine <=> Mercaptopyruvate. L-Cysteine + 2-Oxoglutarate <=> Mercaptopyruvate + Glutamate (R00896, EC 2.6.1.1). Catalysed by aspartate aminotransferase: I6G91_04025.
  L-Cysteate <=> 3-Sulfopyruvate. L-Cysteate + 2-Oxoglutarate <=> 3-Sulfopyruvate + L-Glutamate (R02433, EC 2.6.1.1). Catalysed by aspartate aminotransferase: I6G91_04025.
  L-Serine => Dehydroalanine. L-Serine <=> Dehydroalanine + H2O (R00590, EC 4.3.1.17). Catalysed by L-serine dehydratase: sdaAA (I6G91_02695).
  O-Phospho-L-serine => L-Cysteine. O-Phospho-L-serine + Hydrogen sulfide <=> L-Cysteine + Orthophosphate (R07274, EC 2.5.1.47). Catalysed by cysteine synthase: cysK.

[Compounds on the reference map, across all species]
S-Adenosyl-L-methionine; S-Adenosyl-L-homocysteine; Pyruvate; L-Alanine; L-Aspartate; Glutathione; Sulfate; L-Serine; L-Methionine; Sulfite; L-Cysteine; 2-Oxobutanoate; L-Homocysteine; 5'-Methylthioadenosine; 3-Phospho-D-glycerate; L-Homoserine; Hydrogen sulfide; Methanethiol; L-Aspartate 4-semialdehyde; L-Cystine; L-Cysteate; 3-Sulfino-L-alanine; D-Cysteine; Mercaptopyruvate; O-Acetyl-L-serine; O-Phospho-L-serine; O-Acetyl-L-homoserine; O-Succinyl-L-homoserine; S-Adenosylmethioninamine; 4-Methylthio-2-oxobutanoic acid; 1-Aminocyclopropane-1-carboxylate; L-Homocystine; Thiocysteine; Dehydroalanine; L-Cystathionine; (S)-2-Aminobutanoate; L-Methionine S-oxide; 4-Phospho-L-aspartate; 5-Methylthio-D-ribose; N-Formylmethionine; 3-Phosphonooxypyruvate; S-Inosyl-L-homocysteine; S-Ribosyl-L-homocysteine; S-Methyl-5-thio-D-ribose 1-phosphate; S-Methyl-5-thio-D-ribulose 1-phosphate; Nicotianamine; Aminoacyl-L-methionine; S-Glutathionyl-L-cysteine; 3-Sulfinylpyruvate; 3-Sulfopyruvate; 3-Mercaptolactate; S-Sulfo-L-cysteine; Ethylene; 3-(Methylthio)propanoate; Sulfur dioxide; 1-Deoxy-D-xylulose 5-phosphate; HSO3-; (S)-3-Sulfolactate; (2R)-3-Sulfolactate; 1,2-Dihydroxy-5-(methylthio)pent-1-en-3-one; 2,3-Diketo-5-methylthiopentyl-1-phosphate; 2-Hydroxy-3-keto-5-methylthiopentenyl-1-phosphate; N-Acyl-L-homoserine lactone; 5'-S-Methyl-5'-thioinosine; gamma-L-Glutamyl-L-2-aminobutyrate; Ophthalmate; S-Methyl-1-thio-D-xylulose 5-phosphate

[Modules complete in this genome]
  Cysteine biosynthesis, serine => cysteine (M00021)

[Related pathways]
  Glycolysis / Gluconeogenesis; Alanine, aspartate and glutamate metabolism; Glycine, serine and threonine metabolism; Valine, leucine and isoleucine biosynthesis; Taurine and hypotaurine metabolism; Glutathione metabolism; Pyruvate metabolism; Propanoate metabolism; Pantothenate and CoA biosynthesis; Terpenoid backbone biosynthesis; Sulfur metabolism
